One subsystem of EMBL GEMs Draconibacterium orientale FH5, a genome-scale metabolic model of Draconibacterium orientale FH5: 5 reactions and 5 genes.
The model file names no subsystems; reactions are grouped by the subsystem or pathway that their identifiers have in BiGG, VMH, KEGG or MetaCyc, so a group may be only a fragment of its pathway.

- L-Malate + Nicotinamide adenine dinucleotide phosphate => CO2 + Nicotinamide adenine dinucleotide phosphate - reduced + Pyruvate in the cytosol. Malic enzyme (NADP) (EC 1.1.1.40), encoded by BMW53_RS21610 [WP_038563173_1].
- H2O + Diphosphate => H+ + 2 Phosphate in the cytosol. Inorganic diphosphatase (EC 3.6.1.1), encoded by surE [WP_038555469_1] or BMW53_RS06255 [WP_038556580_1].
- H2O + Inorganic triphosphate => H+ + Phosphate + Diphosphate in the cytosol. Inorganic triphosphatase (EC 3.6.1.25), encoded by surE [WP_038555469_1] or BMW53_RS06255 [WP_038556580_1].
- CO2 + H2O + Phosphoenolpyruvate => H+ + Oxaloacetate + Phosphate in the cytosol. Phosphoenolpyruvate carboxylase (EC 4.1.1.31), encoded by BMW53_RS15160 [WP_038555876_1].
- ATP + Oxaloacetate => ADP + CO2 + Phosphoenolpyruvate in the cytosol. Phosphoenolpyruvate carboxykinase (EC 4.1.1.49), encoded by pckA [WP_038563006_1].

Genes: BMW53_RS21610, surE, BMW53_RS06255, BMW53_RS15160, pckA

Subsystem: Anaplerotic Reactions